A KEGG organism pathway
Organism: Pipistrellus kuhlii (Kuhl's pipistrelle) (Eukaryotes > Animals > Mammals > Chiroptera)
Projected from a reference pathway through KEGG orthologs, so not all of it need apply to this organism.

Interactions and regulation (reference wiring, genes placed by orthology)
SP1 binds ZBTB17.
CEBPA induces expression of PER2.
LYL1 binds TCF3.
SPI1 induces expression of CD14, 118731522 [ITGAM] and FCGR1A.
RXRA/RXRB/RXRG binds PPARG.
SIN3A binds NCOR1.
NFKBIZ binds NFKB1/RELA.

Genes
RUNX1 (118714829): runt-related transcription factor 1 isoform X1 [K08367]
CSF1R (118711224): macrophage colony-stimulating factor 1 receptor isoform X1 [K05090; EC 2.7.10.1]
MPO (118728102): myeloperoxidase isoform X1 [K10789; EC 1.11.2.2]
CSF2 (118711341): granulocyte-macrophage colony-stimulating factor [K05427]
RUNX1T1 (118718683): protein CBFA2T1 isoform X1 [K10053]
HDAC2 (118705602): histone deacetylase 2 isoform X1 [K06067; EC 3.5.1.98]
HDAC1 (118723755): histone deacetylase 1 isoform X1 [K06067; EC 3.5.1.98]
SIN3A (118728514): paired amphipathic helix protein Sin3a isoform X1 [K11644]
NCOR1 (118704686): nuclear receptor corepressor 1 isoform X1 [K04650]
CEBPA (118720508): CCAAT/enhancer-binding protein alpha [K09055]
PER2 (118709891): period circadian protein homolog 2 isoform X1 [K02633]
SPI1 (118712855): transcription factor PU.1 isoform X1 [K09438]
CD14 (118711536): monocyte differentiation antigen CD14 isoform X1 [K04391]
118731522: integrin alpha-M-like [K06461]
FCGR1A (118721121): high affinity immunoglobulin gamma Fc receptor I [K06498]
JUP (118726294): junction plakoglobin isoform X1 [K10056]
PML (118728971): protein PML isoform X1 [K10054; EC 2.3.2.-]
RARA (118732278): retinoic acid receptor alpha isoform X1 [K08527]
CCNA1 (118728720): cyclin-A1 [K06627]
CCNA2 (118725924): cyclin-A2 isoform X1 [K06627]
CEBPE (118725286): CCAAT/enhancer-binding protein epsilon [K10051]
BCL2A1 (118718007): bcl-2-related protein A1 isoform X1 [K02162]
ZBTB16 (118713363): zinc finger and BTB domain-containing protein 16 isoform X1 [K10055]
MYC (118718671): myc proto-oncogene protein [K04377]
DUSP6 (118729124): dual specificity protein phosphatase 6 isoform X1 [K21946; EC 3.1.3.16, 3.1.3.48]
TCF3 (118710897): transcription factor E2-alpha isoform X1 [K09063]
PBX1 (118721742): pre-B-cell leukemia transcription factor 1 isoform X1 [K09355]
WNT16 (118711976): protein Wnt-16 [K01558]
ETV6 (118730120): transcription factor ETV6 isoform X1 [K03211]
DEFA5 (118704469): LOW QUALITY PROTEIN: defensin-5 [K05230]
ELANE (118711780): neutrophil elastase [K01327; EC 3.4.21.37]
118726101: granzyme H-like isoform X1 [K01353; EC 3.4.21.79]
118726108: granzyme B(G,H)-like isoform X1 [K01353; EC 3.4.21.79]
118726126: LOW QUALITY PROTEIN: granzyme B-like [K01353; EC 3.4.21.79]
118726137: granzyme B-like isoform X1 [K01353; EC 3.4.21.79]
KMT2A (118710551): histone-lysine N-methyltransferase 2A isoform X1 [K09186; EC 2.1.1.354]
AFF1 (118727003): AF4/FMR2 family member 1 isoform X1 [K15184]
CDK9 (118706678): cyclin-dependent kinase 9 [K02211; EC 2.7.11.22, 2.7.11.23]
CCNT1 (118730218): cyclin-T1 isoform X1 [K15188]
CCNT2 (118709085): cyclin-T2 isoform X1 [K15188]
MLLT1 (118731191): protein ENL isoform X1 [K15187]
MLLT3 (118716620): protein AF-9 isoform X1 [K15187]
DOT1L (118711157): histone-lysine N-methyltransferase, H3 lysine-79 specific isoform X1 [K11427; EC 2.1.1.360]
LMO2 (118712962): rhombotin-2 isoform X1 [K15612]
118727940: LOW QUALITY PROTEIN: pre-B-cell leukemia transcription factor 3-like [K15610]
PBX3 (118704417): pre-B-cell leukemia transcription factor 3 isoform X1 [K15610]
RUNX2 (118705191): runt-related transcription factor 2 isoform X1 [K09278]
SMAD1 (118710903): mothers against decapentaplegic homolog 1 [K04676]
118729535: LOW QUALITY PROTEIN: Krueppel-like factor 3 [K15605]
KLF3 (118707792): Krueppel-like factor 3 [K15605]
MEF2C (118702809): myocyte-specific enhancer factor 2C isoform X1 [K04454]
HOXA9 (118727864): homeobox protein Hox-A9 isoform X1 [K21950]
HOXA10 (118727860): homeobox protein Hox-A10 [K17443]
JMJD1C (118719199): probable JmjC domain-containing histone demethylation protein 2C isoform X1 [K11449; EC 1.14.11.-]
HMGA2 (118728371): high mobility group protein HMGI-C isoform X1 [K09283]
118712118: lysine-specific demethylase 6A-like isoform X1 [K11447; EC 1.14.11.68]
KDM6A (118731696): lysine-specific demethylase 6A isoform X1 [K11447; EC 1.14.11.68]
SUPT3H (118705193): transcription initiation protein SPT3 homolog isoform X1 [K11313]
PROM1 (118725618): prominin-1 [K06532]
FLT3 (118730455): receptor-type tyrosine-protein kinase FLT3 isoform X1 [K05092; EC 2.7.10.1]
BMP2K (118704767): BMP-2-inducible protein kinase isoform X1 [K08854; EC 2.7.11.1]
IGF1R (118704316): insulin-like growth factor 1 receptor [K05087; EC 2.7.10.1]
CDKN1B (118729119): cyclin-dependent kinase inhibitor 1B isoform X1 [K06624]
CDK14 (118714318): cyclin-dependent kinase 14 isoform X1 [K08821; EC 2.7.11.22]
MEIS1 (118717446): homeobox protein Meis1 isoform X1 [K15613]
HOXA11 (118727866): homeobox protein Hox-A11 [K21951]
SIX1 (118717163): homeobox protein SIX1 [K15614]
SIX4 (118717150): homeobox protein SIX4 isoform X1 [K15615]
EYA1 (118718355): eyes absent homolog 1 isoform X1 [K15616; EC 3.1.3.48]
CDKN2C (118724553): cyclin-dependent kinase 4 inhibitor C [K06622]
HPGD (118710938): 15-hydroxyprostaglandin dehydrogenase [NAD(+)] isoform X1 [K00069; EC 1.1.1.141]
GRIA3 (118722055): glutamate receptor 3 isoform X1 [K05199]
FUT8 (118716590): alpha-(1,6)-fucosyltransferase isoform X1 [K00717; EC 2.4.1.68]
TLX3 (118711117): T-cell leukemia homeobox protein 3 [K15607]
TLX1 (118718970): T-cell leukemia homeobox protein 1 [K09340]
BCL11B (118708811): B-cell lymphoma/leukemia 11B isoform X1 [K22046]
LDB1 (118718914): LIM domain-binding protein 1 isoform X1 [K15617]
LYL1 (118710354): protein lyl-1 [K15604]
HHEX (118719296): hematopoietically-expressed homeobox protein HHEX [K08024]
118706009: pre T-cell antigen receptor alpha-like [K06056]
118706010: pre T-cell antigen receptor alpha-like [K06056]
REL (118717396): proto-oncogene c-Rel isoform X1 [K09254]
CCND2 (118728810): G1/S-specific cyclin-D2 [K10151]
BIRC2 (118712461): baculoviral IAP repeat-containing protein 2 isoform X1 [K16060]
TRAF1 (118716109): TNF receptor-associated factor 1 isoform X1 [K03172]
BCL2L1 (118707390): bcl-2-like protein 1 isoform X1 [K04570]
CD86 (118723527): T-lymphocyte activation antigen CD86 isoform X1 [K05413]
CD40 (118707886): tumor necrosis factor receptor superfamily member 5 [K03160]
BCL6 (118724928): B-cell lymphoma 6 protein isoform X1 [K15618]
MAF (118720563): transcription factor Maf isoform X1 [K09035]
ITGB7 (118730162): integrin beta-7 isoform X1 [K06590]
NSD2 (118707171): histone-lysine N-methyltransferase NSD2 [K11424; EC 2.1.1.357]
118716594: LOW QUALITY PROTEIN: histone-lysine N-methyltransferase NSD2-like [K11424; EC 2.1.1.357]
118711489: histone H3.3 type 1-like [K11253]
118727357: histone H3.1 [K11253]
118727359: histone H3.1 isoform X1 [K11253]
118727360: histone H3.1 [K11253]
118727361: histone H3.1 [K11253]
118727438: uncharacterized protein LOC118727438 [K11253]
118727675: histone H3.3A [K11253]
118704648: histone H3.3A [K11253]
118721163: histone H3-like [K11253]
118721140: histone H3 [K11253]
PAX5 (118716317): paired box protein Pax-5 isoform X1 [K09383]
PAX8 (118717643): paired box protein Pax-8 [K09293]
PPARG (118715228): peroxisome proliferator-activated receptor gamma isoform X1 [K08530]
RXRA (118707032): retinoic acid receptor RXR-alpha [K08524]
RXRB (118705657): retinoic acid receptor RXR-beta isoform X1 [K08525]
RXRG (118721741): retinoic acid receptor RXR-gamma [K08526]
PRCC (118721777): proline-rich protein PRCC [K13105]
TFE3 (118731761): transcription factor E3 isoform X1 [K09105]
CDKN1A (118705573): cyclin-dependent kinase inhibitor 1 [K06625]
TMPRSS2 (118723981): transmembrane protease serine 2 [K09633; EC 3.4.21.122]
ERG (118723863): transcriptional regulator ERG isoform X1 [K09435]
PLAU (118719125): urokinase-type plasminogen activator isoform X1 [K01348; EC 3.4.21.73]
PLAT (118730564): tissue-type plasminogen activator [K01343; EC 3.4.21.68]
118713270: stromelysin-1-like [K01394; EC 3.4.24.17]
MMP9 (118707740): matrix metalloproteinase-9 [K01403; EC 3.4.24.35]
ZEB1 (118727701): zinc finger E-box-binding homeobox 1 isoform X1 [K09299]
IL1R2 (118727965): interleukin-1 receptor type 2 isoform X1 [K04387]
SPINT1 (118723460): kunitz-type protease inhibitor 1 isoform X1 [K15619]
ETV1 (118714240): ETS translocation variant 1 isoform X1 [K09431]
ETV4 (118726429): ETS translocation variant 4 isoform X1 [K15592]
ETV5 (118723329): ETS translocation variant 5 isoform X1 [K15593]
SLC45A3 (118721487): solute carrier family 45 member 3 [K15379]
ELK4 (118721297): ETS domain-containing protein Elk-4 [K04376]
DDX5 (118726567): probable ATP-dependent RNA helicase DDX5 isoform X1 [K12823; EC 5.6.2.7]
MYCN (118717058): N-myc proto-oncogene protein [K09109]
MAX (118716611): protein max isoform X1 [K04453]
MDM2 (118729242): E3 ubiquitin-protein ligase Mdm2 isoform X1 [K06643; EC 2.3.2.27]
PTK2 (118718637): focal adhesion kinase 1 isoform X1 [K05725; EC 2.7.10.2]
TP53 (118726809): cellular tumor antigen p53 [K04451]
BMI1 (118731315): polycomb complex protein BMI-1 isoform X1 [K11459]
SP1 (118728518): transcription factor Sp1 [K04684]
ZBTB17 (118723679): zinc finger and BTB domain-containing protein 17 isoform X1 [K10500]
NTRK1 (118721515): high affinity nerve growth factor receptor isoform X1 [K03176; EC 2.7.10.1]
NGFR (118726508): tumor necrosis factor receptor superfamily member 16 [K02583]
MEN1 (118714967): menin isoform X1 [K14970]
EWSR1 (118725343): RNA-binding protein EWS isoform X1 [K13209]
118726400: LOW QUALITY PROTEIN: RNA-binding protein EWS-like [K13209]
FLI1 (118725391): Friend leukemia integration 1 transcription factor isoform X1 [K09436]
IGF1 (118729152): insulin-like growth factor I isoform X1 [K05459]
ID2 (118718092): DNA-binding protein inhibitor ID-2 [K17693]
TGFBR2 (118715431): TGF-beta receptor type-2 isoform X1 [K04388; EC 2.7.11.30]
IGFBP3 (118727846): insulin-like growth factor-binding protein 3 [K10138]
FEV (118709607): protein FEV isoform X1 [K09437]
ATF1 (118728931): cyclic AMP-dependent transcription factor ATF-1 isoform X1 [K09053]
118708085: cyclic AMP-dependent transcription factor ATF-1-like [K09053]
ARNT2 (118718760): aryl hydrocarbon receptor nuclear translocator 2 [K15589]
ATM (118712974): serine-protein kinase ATM isoform X1 [K04728; EC 2.7.11.1]
MITF (118715010): microphthalmia-associated transcription factor isoform X1 [K09455]
WT1 (118713347): Wilms tumor protein isoform X1 [K09234]
PDGFA (118715966): platelet-derived growth factor subunit A isoform X1 [K04359]
IL2RB (118730561): interleukin-2 receptor subunit beta [K05069]
BAIAP3 (118703776): BAI1-associated protein 3 isoform X1 [K15621]
TSPAN7 (118731741): tetraspanin-7 [K06571]
MLF1 (118722540): myeloid leukemia factor 1 isoform X1 [K15622]
NR4A3 (118716257): nuclear receptor subfamily 4 group A member 3 isoform X1 [K08559]
TAF15 (118726319): TATA-binding protein-associated factor 2N isoform X1 [K14651]
FUS (118704936): RNA-binding protein FUS isoform X1 [K13098]
DDIT3 (118730280): DNA damage-inducible transcript 3 protein [K04452]
CEBPB (118707905): CCAAT/enhancer-binding protein beta [K10048]
IL6 (118714203): interleukin-6 [K05405]
NFKBIZ (118722416): NF-kappa-B inhibitor zeta isoform X1 [K14242]
NFKB1 (118703354): nuclear factor NF-kappa-B p105 subunit isoform X1 [K02580]
RELA (118706879): transcription factor p65 isoform X1 [K04735]
CXCL8 (118709059): interleukin-8 [K10030]
PAX7 (118723482): paired box protein Pax-7 isoform X1 [K09381]
PAX3 (118709793): paired box protein Pax-3 isoform X1 [K09381]
FOXO1 (118730644): forkhead box protein O1 [K07201]
118719986: vascular endothelial growth factor receptor kdr-like [K05096; EC 2.7.10.1]
FLT1 (118729025): vascular endothelial growth factor receptor 1 isoform X1 [K05096; EC 2.7.10.1]
MTG2 (118708631): mitochondrial ribosome-associated GTPase 2 isoform X1 [K15623]
SS18 (118707895): protein SSXT isoform X1 [K15623]
118731795: putative protein SSX6 [K15624]
NUPR1 (118704916): nuclear protein 1 [K15626]
ASPSCR1 (118704502): tether containing UBX domain for GLUT4 isoform X1 [K15627]
MET (118711705): hepatocyte growth factor receptor isoform X1 [K05099; EC 2.7.10.1]
GADD45B (118731305): growth arrest and DNA damage-inducible protein GADD45 beta [K04402]
GADD45A (118723504): growth arrest and DNA damage-inducible protein GADD45 alpha isoform X1 [K04402]
GADD45G (118708686): growth arrest and DNA damage-inducible protein GADD45 gamma [K04402]
BAX (118712174): apoptosis regulator BAX isoform X1 [K02159]
BAK1 (118705679): bcl-2 homologous antagonist/killer [K14021]
DDB2 (118713534): DNA damage-binding protein 2 isoform X1 [K10140]
POLK (118703506): DNA polymerase kappa isoform X1 [K03511; EC 2.7.7.7]

Name of this pathway: Transcriptional misregulation in cancer - Pipistrellus kuhlii (Kuhl's pipistrelle)
KEGG pathway pkl05202
Class: Human Diseases > Cancer: overview

In tumor cells, genes encoding transcription factors (TFs) are often amplified, deleted, rearranged via chromosomal translocation and inversion, or subjected to point mutations that result in a gain- or loss-of- function. In hematopoietic cancers and solid tumors, the translocations and inversions increase or deregulate transcription of the oncogene. Recurrent chromosome translocations generate novel fusion oncoproteins, which are common in myeloid cancers and soft-tissue sarcomas. The fusion proteins have aberrant transcriptional function compared to their wild-type counterparts. These fusion transcription factors alter expression of target genes, and thereby result in a variety of altered cellular properties that contribute to the tumourigenic process.

Related pathways
p53 signaling pathway; Renal cell carcinoma; Prostate cancer; Thyroid cancer; Acute myeloid leukemia
